# Cell cycle organisation > DNA replication > elongation

Organism: Schrenkiella parvula
Source: MapMan bin assignment (PLAZA 5.0)

Cell cycle organisation > DNA replication > elongation > DNA polymerase alpha complex (4):
Sp7g00230, Sp5g22260, Sp5g22630, Sp2g29580

Cell cycle organisation > DNA replication > elongation > DNA polymerase delta complex (5):
Sp4g24330 Sp2g27020 Sp5g33730 SpUn0074_0010 Sp1g08440

Cell cycle organisation > DNA replication > elongation > DNA polymerase epsilon complex (3):
- Sp1g06890
- Sp4g10260
- SpUn0288_0010

Cell cycle organisation > DNA replication > elongation > DNA-tracking platform (7):
- Sp1g06120
- Sp1g19230
- Sp2g01430
- Sp2g20910
- Sp4g12300
- Sp5g32630
- Sp6g23180

Cell cycle organisation > DNA replication > elongation > single-stranded-DNA binding RPA complex (9):
- Sp2g10350
- Sp2g24310
- Sp3g01980
- Sp3g24710
- Sp4g03490
- Sp5g09660
- Sp6g34920
- Sp7g15440
- Sp7g17830

Identifier: 13.2.3
Parent bin: Cell cycle organisation > DNA replication
Child terms with annotated genes: Cell cycle organisation > DNA replication > elongation > DNA polymerase alpha complex (4); Cell cycle organisation > DNA replication > elongation > DNA polymerase delta complex (5); Cell cycle organisation > DNA replication > elongation > DNA polymerase epsilon complex (3); Cell cycle organisation > DNA replication > elongation > DNA-tracking platform (7); Cell cycle organisation > DNA replication > elongation > single-stranded-DNA binding RPA complex (9)
